# Predicted complex C12orf75-EFR3A-ERICH5-HRAS and others
Organism: Homo sapiens
Complex Portal accession: CPX-18553

Components:
VPS37C (Vacuolar protein sorting-associated protein 37C, UniProt A5D8V6)
HRAS (GTPase HRas, UniProt P01112)
EFR3A (Protein EFR3 homolog A, UniProt Q14156)
RAET1L (UL16-binding protein 6, UniProt Q5VY80)
ERICH5 (Glutamate-rich protein 5, UniProt Q6P6B1)
ZDHHC23 (Palmitoyltransferase ZDHHC23, UniProt Q8IYP9)
C12orf75 (Overexpressed in colon carcinoma 1 protein, UniProt Q8TAD7)
VPS28 (Vacuolar protein sorting-associated protein 28 homolog, UniProt Q9UK41)

hu.MAP: huMAP3_06533.1
Evidence: machine learning method evidence used in automatic assertion (ECO:0008004)